Phenylalanine, tyrosine and tryptophan biosynthesis - Nitrosococcus watsonii
KEGG pathway nwa00400
Organism: Nitrosococcus watsonii (Prokaryotes > Bacteria > other Gammaproteobacteria > Nitrosococcus)
Genes are placed on KEGG's reference pathway by orthology. The organism may not use every step.
Class: Metabolism > Amino acid metabolism

Shikimate pathway, phosphoenolpyruvate + erythrose-4P => chorismate (module M00022, complete in this genome)
Step 1: Phosphoenolpyruvate + D-Erythrose 4-phosphate => 2-Dehydro-3-deoxy-D-arabino-heptonate 7-phosphate. Phosphoenolpyruvate + D-Erythrose 4-phosphate + H2O <=> 2-Dehydro-3-deoxy-D-arabino-heptonate 7-phosphate + Orthophosphate (R01826, EC 2.5.1.54). Catalysed by 3-deoxy-7-phosphoheptulonate synthase: Nwat_1622.
Step 2: 2-Dehydro-3-deoxy-D-arabino-heptonate 7-phosphate => 3-Dehydroquinate. 2-Dehydro-3-deoxy-D-arabino-heptonate 7-phosphate <=> 3-Dehydroquinate + Orthophosphate (R03083, EC 4.2.3.4). Catalysed by 3-dehydroquinate synthase: Nwat_0351.
Step 3: 3-Dehydroquinate <=> 3-Dehydroshikimate. 3-Dehydroquinate <=> 3-Dehydroshikimate + H2O (R03084, EC 4.2.1.10). Catalysed by 3-dehydroquinate dehydratase II: Nwat_1978.
Step 4: 3-Dehydroshikimate <=> Shikimate. Shikimate + NADP+ <=> 3-Dehydroshikimate + NADPH + H+ (R02413, EC 1.1.1.25). Catalysed by shikimate dehydrogenase: Nwat_0544.
Step 5: Shikimate => Shikimate 3-phosphate. ATP + Shikimate <=> ADP + Shikimate 3-phosphate (R02412, EC 2.7.1.71). Catalysed by shikimate kinase: Nwat_0350.
Step 6: Shikimate 3-phosphate <=> 5-O-(1-Carboxyvinyl)-3-phosphoshikimate. Phosphoenolpyruvate + Shikimate 3-phosphate <=> Orthophosphate + 5-O-(1-Carboxyvinyl)-3-phosphoshikimate (R03460, EC 2.5.1.19). Catalysed by 3-phosphoshikimate 1-carboxyvinyltransferase: Nwat_0177.
Step 7: 5-O-(1-Carboxyvinyl)-3-phosphoshikimate => Chorismate. 5-O-(1-Carboxyvinyl)-3-phosphoshikimate <=> Chorismate + Orthophosphate (R01714, EC 4.2.3.5). Catalysed by chorismate synthase: Nwat_2939.

Tryptophan biosynthesis, chorismate => tryptophan (module M00023, complete in this genome)
Step 1: Chorismate => Anthranilate. Chorismate + Ammonia <=> Anthranilate + Pyruvate + H2O (R00985, EC 4.1.3.27). Catalysed by anthranilate synthase component I: Nwat_0640; anthranilate synthase component II: Nwat_0639. Alternatively: Chorismate + L-Glutamine <=> Anthranilate + Pyruvate + L-Glutamate (R00986, EC 4.1.3.27). Catalysed by anthranilate synthase component I: Nwat_0640; anthranilate synthase component II: Nwat_0639.
Step 2: Anthranilate <=> N-(5-Phospho-D-ribosyl)anthranilate. N-(5-Phospho-D-ribosyl)anthranilate + Diphosphate <=> Anthranilate + 5-Phospho-alpha-D-ribose 1-diphosphate (R01073, EC 2.4.2.18). Catalysed by anthranilate phosphoribosyltransferase: Nwat_0638.
Step 3: N-(5-Phospho-D-ribosyl)anthranilate <=> 1-(2-Carboxyphenylamino)-1-deoxy-D-ribulose 5-phosphate (R03509, EC 5.3.1.24). Catalysed by phosphoribosylanthranilate isomerase: Nwat_2012.
Step 4: 1-(2-Carboxyphenylamino)-1-deoxy-D-ribulose 5-phosphate <=> Indoleglycerol phosphate. 1-(2-Carboxyphenylamino)-1-deoxy-D-ribulose 5-phosphate <=> Indoleglycerol phosphate + CO2 + H2O (R03508, EC 4.1.1.48). Catalysed by indole-3-glycerol phosphate synthase: Nwat_0637.
Step 5: Indoleglycerol phosphate <=> L-Tryptophan. L-Serine + Indoleglycerol phosphate <=> L-Tryptophan + D-Glyceraldehyde 3-phosphate + H2O (R02722, EC 4.2.1.20). Catalysed by tryptophan synthase alpha chain: Nwat_2010; tryptophan synthase beta chain: Nwat_2011.

Tyrosine biosynthesis, chorismate => HPP => tyrosine (module M00025, partly present)
Step 1: Chorismate <=> Prephenate (R01715, EC 5.4.99.5). Catalysed by chorismate mutase / prephenate dehydratase: Nwat_0174.
Step 2: Prephenate <=> 3-(4-Hydroxyphenyl)pyruvate. Prephenate + NAD+ <=> 3-(4-Hydroxyphenyl)pyruvate + CO2 + NADH + H+ (R01728, EC 1.3.1.12). Catalysed by prephenate dehydrogenase: Nwat_0176.
Step 3: 3-(4-Hydroxyphenyl)pyruvate <=> L-Tyrosine. L-Tyrosine + 2-Oxoglutarate <=> 3-(4-Hydroxyphenyl)pyruvate + L-Glutamate (R00734, EC 2.6.1.1, 2.6.1.9). Catalysed by aspartate aminotransferase: Nwat_1881; histidinol-phosphate aminotransferase: Nwat_0175, Nwat_0311.

Further reactions
Prephenate => Phenylpyruvate. Prephenate <=> Phenylpyruvate + H2O + CO2 (R01373, EC 4.2.1.51). Catalysed by chorismate mutase / prephenate dehydratase: Nwat_0174.
Phenylpyruvate <=> L-Phenylalanine. L-Phenylalanine + 2-Oxoglutarate <=> Phenylpyruvate + L-Glutamate (R00694, EC 2.6.1.1, 2.6.1.9). Catalysed by aspartate aminotransferase: Nwat_1881; histidinol-phosphate aminotransferase: Nwat_0175, Nwat_0311.
L-Arogenate => L-Phenylalanine. L-Arogenate <=> L-Phenylalanine + H2O + CO2 (R00691, EC 4.2.1.51). Catalysed by chorismate mutase / prephenate dehydratase: Nwat_0174.
Chorismate => 3-Hydroxybenzoate. Chorismate <=> 3-Hydroxybenzoate + Pyruvate (R10597, EC 4.1.3.45). Catalysed by chorismate lyase / 3-hydroxybenzoate synthase: Nwat_0961.
Indoleglycerol phosphate <=> Indole. Indoleglycerol phosphate <=> Indole + D-Glyceraldehyde 3-phosphate (R02340, EC 4.2.1.20). Catalysed by tryptophan synthase alpha chain: Nwat_2010; tryptophan synthase beta chain: Nwat_2011.
Indole => L-Tryptophan. L-Serine + Indole <=> L-Tryptophan + H2O (R00674, EC 4.2.1.20). Catalysed by tryptophan synthase alpha chain: Nwat_2010; tryptophan synthase beta chain: Nwat_2011.

Compounds on the reference map, across all species
Phosphoenolpyruvate; L-Tryptophan; L-Phenylalanine; L-Tyrosine; Anthranilate; 5-Phospho-alpha-D-ribose 1-diphosphate; Phenylpyruvate; 3,4-Dihydroxybenzoate; Chorismate; Prephenate; D-Erythrose 4-phosphate; Quinate; D-Fructose 1,6-bisphosphate; L-Aspartate 4-semialdehyde; Indole; Shikimate; L-Arogenate; 3-Dehydroquinate; D-Fructose 1-phosphate; 3-(4-Hydroxyphenyl)pyruvate; 5-O-(1-Carboxyvinyl)-3-phosphoshikimate; 1-(2-Carboxyphenylamino)-1-deoxy-D-ribulose 5-phosphate; 3-Dehydroshikimate; Shikimate 3-phosphate; Indoleglycerol phosphate; N-(5-Phospho-D-ribosyl)anthranilate; 2-Dehydro-3-deoxy-D-arabino-heptonate 7-phosphate; 6-Deoxy-5-ketofructose 1-phosphate; 2-Amino-3,7-dideoxy-D-threo-hept-6-ulosonic acid

Modules complete in this genome
Shikimate pathway, phosphoenolpyruvate + erythrose-4P => chorismate (M00022)
Tryptophan biosynthesis, chorismate => tryptophan (M00023)
